# Fatty acid biosynthesis - Pseudomonas gorinensis
KEGG pathway psk00061
Organism: Pseudomonas gorinensis (Prokaryotes > Bacteria > other Gammaproteobacteria > Pseudomonas)
Genes are placed on KEGG's reference pathway by orthology. The organism may not use every step.
Class: Metabolism > Lipid metabolism

Fatty acid biosynthesis, elongation (module M00083, complete in this genome)
(1) Acetyl-[acyl-carrier protein] + Malonyl-[acyl-carrier protein] => Acetoacetyl-[acp]. Acetyl-[acyl-carrier protein] + Malonyl-[acyl-carrier protein] <=> Acetoacetyl-[acp] + CO2 + Acyl-carrier protein (R04355, EC 2.3.1.179, 2.3.1.41). Catalysed by 3-oxoacyl-[acyl-carrier-protein] synthase I: U771_02560, U771_10150; 3-oxoacyl-[acyl-carrier-protein] synthase II: U771_02545, U771_12465, U771_16775, U771_24455.
(2) Acetoacetyl-[acp] <=> (3R)-3-Hydroxybutanoyl-[acyl-carrier protein]. (3R)-3-Hydroxybutanoyl-[acyl-carrier protein] + NADP+ <=> Acetoacetyl-[acp] + NADPH + H+ (R04533, EC 1.1.1.100). Catalysed by 3-oxoacyl-[acyl-carrier protein] reductase: fabG (U771_02550), U771_03605, U771_06530, U771_06535, U771_11810, U771_18425, U771_18810, U771_24150, fabG (U771_24465).
(3) (3R)-3-Hydroxybutanoyl-[acyl-carrier protein] <=> But-2-enoyl-[acyl-carrier protein]. (3R)-3-Hydroxybutanoyl-[acyl-carrier protein] <=> But-2-enoyl-[acyl-carrier protein] + H2O (R04428, EC 4.2.1.59). Catalysed by 3-hydroxyacyl-[acyl-carrier protein] dehydratase / trans-2-decenoyl-[acyl-carrier protein] isomerase: U771_10155; 3-hydroxyacyl-[acyl-carrier-protein] dehydratase: U771_07560.
(4) But-2-enoyl-[acyl-carrier protein] <=> Butyryl-[acp]. Butyryl-[acp] + NAD+ <=> But-2-enoyl-[acyl-carrier protein] + NADH + H+ (R04429, EC 1.3.1.9). Catalysed by enoyl-[acyl-carrier protein] reductase I: U771_12480; enoyl-[acyl-carrier protein] reductase / trans-2-enoyl-CoA reductase (NAD+): U771_09160. Alternatively: Butyryl-[acp] + NADP+ <=> But-2-enoyl-[acyl-carrier protein] + NADPH + H+ (R04430, EC 1.3.1.10). Catalysed by enoyl-[acyl-carrier protein] reductase I: U771_12480.
(5) Butyryl-[acp] + Malonyl-[acyl-carrier protein] => 3-Oxohexanoyl-[acp]. Butyryl-[acp] + Malonyl-[acyl-carrier protein] <=> 3-Oxohexanoyl-[acp] + CO2 + Acyl-carrier protein (R04952, EC 2.3.1.179, 2.3.1.41). Catalysed by 3-oxoacyl-[acyl-carrier-protein] synthase I: U771_02560, U771_10150; 3-oxoacyl-[acyl-carrier-protein] synthase II: U771_02545, U771_12465, U771_16775, U771_24455.
(6) 3-Oxohexanoyl-[acp] <=> (3R)-3-Hydroxyhexanoyl-[acyl-carrier protein]. (3R)-3-Hydroxyhexanoyl-[acyl-carrier protein] + NADP+ <=> 3-Oxohexanoyl-[acp] + NADPH + H+ (R04953, EC 1.1.1.100). Catalysed by 3-oxoacyl-[acyl-carrier protein] reductase: fabG, U771_03605, U771_06530, U771_06535, U771_11810, U771_18425, U771_18810, U771_24150.
(7) (3R)-3-Hydroxyhexanoyl-[acyl-carrier protein] <=> trans-Hex-2-enoyl-[acp]. (3R)-3-Hydroxyhexanoyl-[acyl-carrier protein] <=> trans-Hex-2-enoyl-[acp] + H2O (R04954, EC 4.2.1.59). Catalysed by 3-hydroxyacyl-[acyl-carrier protein] dehydratase / trans-2-decenoyl-[acyl-carrier protein] isomerase: U771_10155; 3-hydroxyacyl-[acyl-carrier-protein] dehydratase: U771_07560.
(8) trans-Hex-2-enoyl-[acp] <=> Hexanoyl-[acp]. Hexanoyl-[acp] + NAD+ <=> trans-Hex-2-enoyl-[acp] + NADH + H+ (R04955, EC 1.3.1.9). Catalysed by enoyl-[acyl-carrier protein] reductase I: U771_12480; enoyl-[acyl-carrier protein] reductase / trans-2-enoyl-CoA reductase (NAD+): U771_09160. Alternatively: Hexanoyl-[acp] + NADP+ <=> trans-Hex-2-enoyl-[acp] + NADPH + H+ (R04956, EC 1.3.1.10). Catalysed by enoyl-[acyl-carrier protein] reductase I: U771_12480.
(9) Hexanoyl-[acp] + Malonyl-[acyl-carrier protein] => 3-Oxooctanoyl-[acp]. Hexanoyl-[acp] + Malonyl-[acyl-carrier protein] <=> 3-Oxooctanoyl-[acp] + CO2 + Acyl-carrier protein (R04957, EC 2.3.1.179, 2.3.1.41). Catalysed by 3-oxoacyl-[acyl-carrier-protein] synthase I: U771_02560, U771_10150; 3-oxoacyl-[acyl-carrier-protein] synthase II: U771_02545, U771_12465, U771_16775, U771_24455.
(10) 3-Oxooctanoyl-[acp] <=> (3R)-3-Hydroxyoctanoyl-[acyl-carrier protein]. (3R)-3-Hydroxyoctanoyl-[acyl-carrier protein] + NADP+ <=> 3-Oxooctanoyl-[acp] + NADPH + H+ (R04536, EC 1.1.1.100). Catalysed by 3-oxoacyl-[acyl-carrier protein] reductase: fabG, U771_03605, U771_06530, U771_06535, U771_11810, U771_18425, U771_18810, U771_24150.
(11) (3R)-3-Hydroxyoctanoyl-[acyl-carrier protein] <=> trans-Oct-2-enoyl-[acp]. (3R)-3-Hydroxyoctanoyl-[acyl-carrier protein] <=> trans-Oct-2-enoyl-[acp] + H2O (R04537, EC 4.2.1.59). Catalysed by 3-hydroxyacyl-[acyl-carrier protein] dehydratase / trans-2-decenoyl-[acyl-carrier protein] isomerase: U771_10155; 3-hydroxyacyl-[acyl-carrier-protein] dehydratase: U771_07560.
(12) trans-Oct-2-enoyl-[acp] <=> Octanoyl-[acp]. Octanoyl-[acp] + NAD+ <=> trans-Oct-2-enoyl-[acp] + NADH + H+ (R04958, EC 1.3.1.9). Catalysed by enoyl-[acyl-carrier protein] reductase I: U771_12480; enoyl-[acyl-carrier protein] reductase / trans-2-enoyl-CoA reductase (NAD+): U771_09160. Alternatively: Octanoyl-[acp] + NADP+ <=> trans-Oct-2-enoyl-[acp] + NADPH + H+ (R04959, EC 1.3.1.10). Catalysed by enoyl-[acyl-carrier protein] reductase I: U771_12480.
(13) Octanoyl-[acp] + Malonyl-[acyl-carrier protein] => 3-Oxodecanoyl-[acp]. Octanoyl-[acp] + Malonyl-[acyl-carrier protein] <=> 3-Oxodecanoyl-[acp] + CO2 + Acyl-carrier protein (R04960, EC 2.3.1.179, 2.3.1.41). Catalysed by 3-oxoacyl-[acyl-carrier-protein] synthase I: U771_02560, U771_10150; 3-oxoacyl-[acyl-carrier-protein] synthase II: U771_02545, U771_12465, U771_16775, U771_24455.
(14) 3-Oxodecanoyl-[acp] <=> (3R)-3-Hydroxydecanoyl-[acyl-carrier protein]. (3R)-3-Hydroxydecanoyl-[acyl-carrier protein] + NADP+ <=> 3-Oxodecanoyl-[acp] + NADPH (R04534, EC 1.1.1.100). Catalysed by 3-oxoacyl-[acyl-carrier protein] reductase: fabG, U771_03605, U771_06530, U771_06535, U771_11810, U771_18425, U771_18810, U771_24150.
(15) (3R)-3-Hydroxydecanoyl-[acyl-carrier protein] <=> trans-Dec-2-enoyl-[acp]. (3R)-3-Hydroxydecanoyl-[acyl-carrier protein] <=> trans-Dec-2-enoyl-[acp] + H2O (R04535, EC 4.2.1.59). Catalysed by 3-hydroxyacyl-[acyl-carrier protein] dehydratase / trans-2-decenoyl-[acyl-carrier protein] isomerase: U771_10155; 3-hydroxyacyl-[acyl-carrier-protein] dehydratase: U771_07560.
(16) trans-Dec-2-enoyl-[acp] <=> Decanoyl-[acp]. Decanoyl-[acp] + NAD+ <=> trans-Dec-2-enoyl-[acp] + NADH + H+ (R04961, EC 1.3.1.9). Catalysed by enoyl-[acyl-carrier protein] reductase I: U771_12480; enoyl-[acyl-carrier protein] reductase / trans-2-enoyl-CoA reductase (NAD+): U771_09160. Alternatively: Decanoyl-[acp] + NADP+ <=> trans-Dec-2-enoyl-[acp] + NADPH + H+ (R04962, EC 1.3.1.10). Catalysed by enoyl-[acyl-carrier protein] reductase I: U771_12480.
(17) Decanoyl-[acp] + Malonyl-[acyl-carrier protein] => 3-Oxododecanoyl-[acp]. Decanoyl-[acp] + Malonyl-[acyl-carrier protein] <=> 3-Oxododecanoyl-[acp] + CO2 + Acyl-carrier protein (R04963, EC 2.3.1.179, 2.3.1.41). Catalysed by 3-oxoacyl-[acyl-carrier-protein] synthase I: U771_02560, U771_10150; 3-oxoacyl-[acyl-carrier-protein] synthase II: U771_02545, U771_12465, U771_16775, U771_24455.
(18) 3-Oxododecanoyl-[acp] <=> (3R)-3-Hydroxydodecanoyl-[acyl-carrier protein]. (3R)-3-Hydroxydodecanoyl-[acyl-carrier protein] + NADP+ <=> 3-Oxododecanoyl-[acp] + NADPH + H+ (R04964, EC 1.1.1.100). Catalysed by 3-oxoacyl-[acyl-carrier protein] reductase: fabG, U771_03605, U771_06530, U771_06535, U771_11810, U771_18425, U771_18810, U771_24150.
(19) (3R)-3-Hydroxydodecanoyl-[acyl-carrier protein] <=> trans-Dodec-2-enoyl-[acp]. (3R)-3-Hydroxydodecanoyl-[acyl-carrier protein] <=> trans-Dodec-2-enoyl-[acp] + H2O (R04965, EC 4.2.1.59). Catalysed by 3-hydroxyacyl-[acyl-carrier protein] dehydratase / trans-2-decenoyl-[acyl-carrier protein] isomerase: U771_10155; 3-hydroxyacyl-[acyl-carrier-protein] dehydratase: U771_07560.
(20) trans-Dodec-2-enoyl-[acp] <=> Dodecanoyl-[acyl-carrier protein]. Dodecanoyl-[acyl-carrier protein] + NAD+ <=> trans-Dodec-2-enoyl-[acp] + NADH + H+ (R04724, EC 1.3.1.9). Catalysed by enoyl-[acyl-carrier protein] reductase I: U771_12480; enoyl-[acyl-carrier protein] reductase / trans-2-enoyl-CoA reductase (NAD+): U771_09160. Alternatively: Dodecanoyl-[acyl-carrier protein] + NADP+ <=> trans-Dodec-2-enoyl-[acp] + NADPH + H+ (R04725, EC 1.3.1.10). Catalysed by enoyl-[acyl-carrier protein] reductase I: U771_12480.
(21) Dodecanoyl-[acyl-carrier protein] + Malonyl-[acyl-carrier protein] => 3-Oxotetradecanoyl-[acp]. Dodecanoyl-[acyl-carrier protein] + Malonyl-[acyl-carrier protein] <=> 3-Oxotetradecanoyl-[acp] + CO2 + Acyl-carrier protein (R04726, EC 2.3.1.179, 2.3.1.41). Catalysed by 3-oxoacyl-[acyl-carrier-protein] synthase I: U771_02560, U771_10150; 3-oxoacyl-[acyl-carrier-protein] synthase II: U771_02545, U771_12465, U771_16775, U771_24455.
(22) 3-Oxotetradecanoyl-[acp] <=> (3R)-3-Hydroxytetradecanoyl-[acyl-carrier protein]. (3R)-3-Hydroxytetradecanoyl-[acyl-carrier protein] + NADP+ <=> 3-Oxotetradecanoyl-[acp] + NADPH + H+ (R04566, EC 1.1.1.100). Catalysed by 3-oxoacyl-[acyl-carrier protein] reductase: fabG, U771_03605, U771_06530, U771_06535, U771_11810, U771_18425, U771_18810, U771_24150.
(23) (3R)-3-Hydroxytetradecanoyl-[acyl-carrier protein] <=> trans-Tetradec-2-enoyl-[acp]. (3R)-3-Hydroxytetradecanoyl-[acyl-carrier protein] <=> trans-Tetradec-2-enoyl-[acp] + H2O (R04568, EC 4.2.1.59). Catalysed by 3-hydroxyacyl-[acyl-carrier protein] dehydratase / trans-2-decenoyl-[acyl-carrier protein] isomerase: U771_10155; 3-hydroxyacyl-[acyl-carrier-protein] dehydratase: U771_07560.
(24) trans-Tetradec-2-enoyl-[acp] <=> Tetradecanoyl-[acp]. Tetradecanoyl-[acp] + NAD+ <=> trans-Tetradec-2-enoyl-[acp] + NADH + H+ (R04966, EC 1.3.1.9). Catalysed by enoyl-[acyl-carrier protein] reductase I: U771_12480; enoyl-[acyl-carrier protein] reductase / trans-2-enoyl-CoA reductase (NAD+): U771_09160. Alternatively: Tetradecanoyl-[acp] + NADP+ <=> trans-Tetradec-2-enoyl-[acp] + NADPH + H+ (R04967, EC 1.3.1.10). Catalysed by enoyl-[acyl-carrier protein] reductase I: U771_12480.
(25) Tetradecanoyl-[acp] + Malonyl-[acyl-carrier protein] => 3-Oxohexadecanoyl-[acp]. Tetradecanoyl-[acp] + Malonyl-[acyl-carrier protein] <=> 3-Oxohexadecanoyl-[acp] + CO2 + Acyl-carrier protein (R04968, EC 2.3.1.179, 2.3.1.41). Catalysed by 3-oxoacyl-[acyl-carrier-protein] synthase I: U771_02560, U771_10150; 3-oxoacyl-[acyl-carrier-protein] synthase II: U771_02545, U771_12465, U771_16775, U771_24455.
(26) 3-Oxohexadecanoyl-[acp] <=> (3R)-3-Hydroxypalmitoyl-[acyl-carrier protein]. (3R)-3-Hydroxypalmitoyl-[acyl-carrier protein] + NADP+ <=> 3-Oxohexadecanoyl-[acp] + NADPH + H+ (R04543, EC 1.1.1.100). Catalysed by 3-oxoacyl-[acyl-carrier protein] reductase: fabG, U771_03605, U771_06530, U771_06535, U771_11810, U771_18425, U771_18810, U771_24150.
(27) (3R)-3-Hydroxypalmitoyl-[acyl-carrier protein] <=> trans-Hexadec-2-enoyl-[acp]. (3R)-3-Hydroxypalmitoyl-[acyl-carrier protein] <=> trans-Hexadec-2-enoyl-[acp] + H2O (R04544, EC 4.2.1.59). Catalysed by 3-hydroxyacyl-[acyl-carrier protein] dehydratase / trans-2-decenoyl-[acyl-carrier protein] isomerase: U771_10155; 3-hydroxyacyl-[acyl-carrier-protein] dehydratase: U771_07560.
(28) trans-Hexadec-2-enoyl-[acp] <=> Hexadecanoyl-[acp]. Hexadecanoyl-[acp] + NAD+ <=> trans-Hexadec-2-enoyl-[acp] + NADH + H+ (R04969, EC 1.3.1.9). Catalysed by enoyl-[acyl-carrier protein] reductase I: U771_12480; enoyl-[acyl-carrier protein] reductase / trans-2-enoyl-CoA reductase (NAD+): U771_09160. Alternatively: Hexadecanoyl-[acp] + NADP+ <=> trans-Hexadec-2-enoyl-[acp] + NADPH + H+ (R04970, EC 1.3.1.10). Catalysed by enoyl-[acyl-carrier protein] reductase I: U771_12480.

Fatty acid biosynthesis, initiation (module M00082, complete in this genome)
(1) Acetyl-CoA <=> Malonyl-CoA. ATP + Acetyl-CoA + HCO3- <=> ADP + Orthophosphate + Malonyl-CoA (R00742, EC 6.4.1.2). Catalysed by acetyl-CoA carboxylase, biotin carboxylase subunit: U771_03510; acetyl-CoA carboxylase carboxyl transferase subunit alpha: U771_07585; acetyl-CoA carboxylase carboxyl transferase subunit beta: U771_21920; acetyl-CoA carboxylase biotin carboxyl carrier protein: U771_03515.
(2) Malonyl-CoA => Malonyl-[acyl-carrier protein]. Malonyl-CoA + Acyl-carrier protein <=> CoA + Malonyl-[acyl-carrier protein] (R01626, EC 2.3.1.39). Catalysed by [acyl-carrier-protein] S-malonyltransferase: U771_24470.
(3) From the substrate of step 1: Acetyl-CoA => Acetyl-[acyl-carrier protein]. Reaction R01624. No gene is listed for this step.
(4) Acetyl-[acyl-carrier protein] + Malonyl-[acyl-carrier protein] => Acetoacetyl-[acp]. Reaction R04355 (U771_02560, U771_10150, U771_02545, U771_12465, U771_16775, U771_24455), as in step 1 of module M00083.
Alternative to steps 3-4: Acetyl-CoA + Malonyl-[acyl-carrier protein] => Acetoacetyl-[acp]. Acetyl-CoA + Malonyl-[acyl-carrier protein] <=> Acetoacetyl-[acp] + CoA + CO2 (R10707, EC 2.3.1.180). Catalysed by 3-oxoacyl-[acyl-carrier-protein] synthase III: U771_23165.

Further reactions
Hexadecanoic acid => Palmitoyl-CoA. ATP + Hexadecanoic acid + CoA <=> AMP + Palmitoyl-CoA + Diphosphate (R01280, EC 6.2.1.3). Catalysed by long-chain-fatty-acid---CoA ligase: U771_10190, U771_18795, U771_25090, U771_25105.
Acyl-[acyl-carrier protein] + Malonyl-[acyl-carrier protein] => 3-Oxoacyl-[acyl-carrier protein]. Acyl-[acyl-carrier protein] + Malonyl-[acyl-carrier protein] <=> 3-Oxoacyl-[acyl-carrier protein] + CO2 + Acyl-carrier protein (R02768, EC 2.3.1.179, 2.3.1.41). Catalysed by 3-oxoacyl-[acyl-carrier-protein] synthase I: U771_02560, U771_10150; 3-oxoacyl-[acyl-carrier-protein] synthase II: U771_02545, U771_12465, U771_16775, U771_24455.
3-Oxoacyl-[acyl-carrier protein] <=> (3R)-3-Hydroxyacyl-[acyl-carrier protein]. (3R)-3-Hydroxyacyl-[acyl-carrier protein] + NADP+ <=> 3-Oxoacyl-[acyl-carrier protein] + NADPH + H+ (R02767, EC 1.1.1.100). Catalysed by 3-oxoacyl-[acyl-carrier protein] reductase: fabG, U771_03605, U771_06530, U771_06535, U771_11810, U771_18425, U771_18810, U771_24150.
(3R)-3-Hydroxyacyl-[acyl-carrier protein] <=> trans-2,3-Dehydroacyl-[acyl-carrier protein]. (3R)-3-Hydroxyacyl-[acyl-carrier protein] <=> trans-2,3-Dehydroacyl-[acyl-carrier protein] + H2O (R10208, EC 4.2.1.59). Catalysed by 3-hydroxyacyl-[acyl-carrier protein] dehydratase / trans-2-decenoyl-[acyl-carrier protein] isomerase: U771_10155; 3-hydroxyacyl-[acyl-carrier-protein] dehydratase: U771_07560.
trans-2,3-Dehydroacyl-[acyl-carrier protein] <=> Acyl-[acyl-carrier protein]. Acyl-[acyl-carrier protein] + NAD+ <=> trans-2,3-Dehydroacyl-[acyl-carrier protein] + NADH + H+ (R01403, EC 1.3.1.9). Catalysed by enoyl-[acyl-carrier protein] reductase I: U771_12480; enoyl-[acyl-carrier protein] reductase / trans-2-enoyl-CoA reductase (NAD+): U771_09160.
trans-2,3-Dehydroacyl-[acyl-carrier protein] <=> Acyl-[acyl-carrier protein]. Acyl-[acyl-carrier protein] + NADP+ <=> trans-2,3-Dehydroacyl-[acyl-carrier protein] + NADPH + H+ (R01404, EC 1.3.1.10). Catalysed by enoyl-[acyl-carrier protein] reductase I: U771_12480.
Hexadecanoyl-[acp] + Malonyl-[acyl-carrier protein] => 3-Oxostearoyl-[acp]. Hexadecanoyl-[acp] + Malonyl-[acyl-carrier protein] <=> 3-Oxostearoyl-[acp] + Acyl-carrier protein + CO2 (R07762, EC 2.3.1.179, 2.3.1.41). Catalysed by 3-oxoacyl-[acyl-carrier-protein] synthase I: U771_02560, U771_10150; 3-oxoacyl-[acyl-carrier-protein] synthase II: U771_02545, U771_12465, U771_16775, U771_24455.
3-Oxostearoyl-[acp] <=> (3R)-3-Hydroxyoctadecanoyl-[acyl-carrier protein]. 3-Oxostearoyl-[acp] + NADPH + H+ <=> (3R)-3-Hydroxyoctadecanoyl-[acyl-carrier protein] + NADP+ (R07763, EC 1.1.1.100). Catalysed by 3-oxoacyl-[acyl-carrier protein] reductase: fabG, U771_03605, U771_06530, U771_06535, U771_11810, U771_18425, U771_18810, U771_24150.
(3R)-3-Hydroxyoctadecanoyl-[acyl-carrier protein] <=> (2E)-Octadecenoyl-[acp]. (3R)-3-Hydroxyoctadecanoyl-[acyl-carrier protein] <=> (2E)-Octadecenoyl-[acp] + H2O (R07764, EC 2.3.1.-, 4.2.1.-). Catalysed by 3-hydroxyacyl-[acyl-carrier-protein] dehydratase: U771_07560.
(2E)-Octadecenoyl-[acp] <=> Octadecanoyl-[acyl-carrier protein]. (2E)-Octadecenoyl-[acp] + NADH + H+ <=> Octadecanoyl-[acyl-carrier protein] + NAD+ (R07765, EC 1.3.1.9). Catalysed by enoyl-[acyl-carrier protein] reductase I: U771_12480.
trans-Dec-2-enoyl-[acp] <=> cis-Dec-3-enoyl-[acp] (R07639, EC 5.3.3.14). Catalysed by 3-hydroxyacyl-[acyl-carrier protein] dehydratase / trans-2-decenoyl-[acyl-carrier protein] isomerase: U771_10155.
Long-chain fatty acid => Long-chain acyl-CoA. ATP + Long-chain fatty acid + CoA <=> AMP + Diphosphate + Long-chain acyl-CoA (R00390, EC 6.2.1.3). Catalysed by long-chain-fatty-acid---CoA ligase: U771_10190, U771_18795, U771_25090, U771_25105.

Compounds on the reference map, across all species
Acetyl-CoA; Malonyl-CoA; Palmitoyl-CoA; Acyl-[acyl-carrier protein]; Acyl-carrier protein; Hexadecanoic acid; Malonate; Long-chain fatty acid; 3-Oxoacyl-[acyl-carrier protein]; trans-2,3-Dehydroacyl-[acyl-carrier protein]; (9Z)-Octadecenoic acid; Oleoyl-[acyl-carrier protein]; Malonyl-[acyl-carrier protein]; (3R)-3-Hydroxyacyl-[acyl-carrier protein]; Octadecanoic acid; Decanoic acid; Dodecanoic acid; Long-chain acyl-CoA; Acetyl-[acyl-carrier protein]; Octadecanoyl-[acyl-carrier protein]; cis-Dec-3-enoyl-[acp]; But-2-enoyl-[acyl-carrier protein]; (3R)-3-Hydroxybutanoyl-[acyl-carrier protein]; (3R)-3-Hydroxydecanoyl-[acyl-carrier protein]; (3R)-3-Hydroxyoctanoyl-[acyl-carrier protein]; (3R)-3-Hydroxypalmitoyl-[acyl-carrier protein]; (3R)-3-Hydroxytetradecanoyl-[acyl-carrier protein]; Dodecanoyl-[acyl-carrier protein]; Acetoacetyl-[acp]; Butyryl-[acp]; 3-Oxohexanoyl-[acp]; (3R)-3-Hydroxyhexanoyl-[acyl-carrier protein]; trans-Hex-2-enoyl-[acp]; Hexanoyl-[acp]; 3-Oxooctanoyl-[acp]; trans-Oct-2-enoyl-[acp]; Octanoyl-[acp]; 3-Oxodecanoyl-[acp]; trans-Dec-2-enoyl-[acp]; Decanoyl-[acp]; 3-Oxododecanoyl-[acp]; (3R)-3-Hydroxydodecanoyl-[acyl-carrier protein]; trans-Dodec-2-enoyl-[acp]; 3-Oxotetradecanoyl-[acp]; trans-Tetradec-2-enoyl-[acp]; Tetradecanoyl-[acp]; 3-Oxohexadecanoyl-[acp]; trans-Hexadec-2-enoyl-[acp]; Hexadecanoyl-[acp]; Octanoic acid; Tetradecanoic acid; (9Z)-Hexadecenoic acid; 3-Oxostearoyl-[acp]; (3R)-3-Hydroxyoctadecanoyl-[acyl-carrier protein]; (2E)-Octadecenoyl-[acp]; Hexadecenoyl-[acyl-carrier protein]; Long-chain acyl-[acyl-carrier protein]; n-7 Unsaturated acyl-[acyl-carrier protein]

Modules complete in this genome
beta-Oxidation, acyl-CoA synthesis (M00086)
Fatty acid biosynthesis, initiation (M00082)
Fatty acid biosynthesis, elongation (M00083)

Related pathways
Citrate cycle (TCA cycle); Fatty acid degradation; Mycolic acid biosynthesis; beta-Alanine metabolism; Glycerolipid metabolism; Glycerophospholipid metabolism; Pyruvate metabolism; Lipoic acid metabolism
